EMBL GEMs Gayadomonas joobiniege G7: genome-scale metabolic model of Gayadomonas joobiniege G7
Built automatically with CarveMe from the RefSeq genome (Machado et al. 2018, PMID 30192979).

The model has 1625 reactions, 1172 metabolites and 723 genes. Metabolites by compartment: cytosol 805, periplasm 209, extracellular space 158.
The model file names no subsystems; reactions are grouped by the subsystem or pathway that their identifiers have in BiGG, VMH, KEGG or MetaCyc, so a group may be only a fragment of its pathway.

Subsystems (reactions, genes):
- Glycerophospholipid metabolism: 186, 18
- Exchange and demand reactions: 155, 0
- Cofactor and Prosthetic Group Biosynthesis: 144, 127
- Transport, Inner Membrane: 112, 30
- Cell Envelope Biosynthesis: 110, 42
- Nucleotide Salvage Pathway: 90, 53
- Transport, Outer Membrane Porin: 81, 3
- Alternate Carbon Metabolism: 71, 72
- Transport: 61, 49
- Membrane Lipid Metabolism: 58, 22
- Lipopolysaccharide Biosynthesis / Recycling: 35, 23
- Inorganic Ion Transport and Metabolism: 34, 21
- Transport, extracellular: 30, 14
- Arginine and proline metabolism: 26, 24
- Murein Recycling: 23, 18
- Purine and Pyrimidine Biosynthesis: 23, 24
- Transport, Outer Membrane: 20, 16
- Tyrosine, Tryptophan, and Phenylalanine Metabolism: 20, 20
- Oxidative Phosphorylation: 20, 26
- Glycolysis / Gluconeogenesis: 20, 26
- Valine, leucine, and isoleucine metabolism: 16, 15
- Reactions with no subsystem: 16, 13
- Methionine Metabolism: 14, 12
- Threonine and Lysine Metabolism: 14, 16
- Pentose phosphate pathway: 13, 14
- Cysteine Metabolism: 12, 22
- Murein Biosynthesis: 12, 6
- Pyruvate metabolism: 11, 10
- Citric Acid Cycle: 10, 15
- Histidine metabolism: 10, 8
- Glycine and Serine Metabolism: 9, 9
- Nitrogen metabolism: 8, 7
- Alanine and Aspartate Metabolism: 7, 8
- Aromatic Compound degradation: 7, 0
- Fatty Acid Metabolism: 7, 5
- 4 hydroxyphenylacetate catabolism: 6, 1
- Nucleotides and nucleic acids: 6, 1
- Lysine metabolism: 6, 5
- Folate Metabolism: 6, 6
- Methylglyoxal Metabolism: 5, 6
- Glutamate metabolism: 5, 6
- Anaplerotic Reactions: 5, 6
- Carbohydrates and related molecules: 4, 2
- Amino Acid Metabolism: 4, 5
- NAD Metabolism: 4, 2
- Aromatic Acid Breakdown: 3, 2
- Amino acids and related molecules: 3, 1
- Butanoate metabolism: 3, 3
- Glycerolipid metabolism: 3, 4
- Nucleotides: 3, 3
- Putative Transporters: 3, 1
- Fatty acid activation: 3, 1
- Phosphate and sulfur: 3, 2
- Pentose and glucuronate interconversions: 2, 1
- Fatty Acid Degradation: 2, 2
- Redox Metabolism: 2, 2
- Purine metabolism: 2, 0
- Riboflavin metabolism: 2, 1
- Fructose and mannose metabolism: 2, 1
- Central Metabolism: 2, 2
- Respiratory chain: 2, 2
- Vitamins and Cofactor Biosynthesis: 2, 1
- Biomass and maintenance functions: 2, 4
- Gluconeogenesis: 2, 1
- Respiration: 2, 2
- Sulfur metabolism: 2, 2
- Glycine, serine, alanine, and threonine metabolism: 2, 1
- 1 2 Propanediol Catabolism: 1, 0
- Urea cycle and metabolism of amino groups: 1, 1
- Coenzymes and prosthetic groups: 1, 0
- Starch metabolism: 1, 1
- Urea cycle/amino group metabolism: 1, 0
- Cellulose Metabolism: 1, 0
- Alternate Carbon and Nitrogen source, Amines and Polyamines Metabolism: 1, 1
- UTP/CTP de novo Synthesis: 1, 0
- Fatty acid synthesis: 1, 0
- Methane metabolism: 1, 2
- Membrane bioenergetics: 1, 0
- Galactose metabolism: 1, 0
- Membrane Metabolism: 1, 0
- Glyoxylate and dicarboxylate metabolism: 1, 2
- Glyoxylate Metabolism: 1, 1
- Glycogen Metabolism: 1, 1
- Calvin cycle/Pentose phosphate pathway: 1, 1
- Other Amino Acid Metabolism: 1, 2
- Tyrosine metabolism: 1, 1
- Energy Metabolism: 1, 0
- Citrate cycle (TCA cycle): 1, 1
- Laminarine Metabolism: 1, 1
- Starch and sucrose metabolism: 1, 1
- Polyprenyl Metabolism: 1, 1
- Wood Ljungadhl Pathway: 1, 0
- Other: 1, 0
- Nitrite metabolism: 1, 1
- Glutathione metabolism: 1, 1
- TCA cycle: 1, 1
- Secondary transporters: 1, 1
- Glycine, serine and threonine metabolism: 1, 1
- Alanine, aspartate and glutamate metabolism: 1, 1
- Oxidoreduction of electron transfer metabolites: 1, 1
- SUC transport: 1, 0
- Cofactor and Prosthetic Group Metabolism: 1, 2
- Tryptophan metabolism: 1, 2
- UREA CYCLE: 1, 3

Biomass reaction Biomass reaction: 0.000215957 10-Formyltetrahydrofolate + 0.497466 L-Alanine + 0.000215957 S-Adenosyl-L-methionine + 0.286451 L-Arginine + 0.233442 L-Asparagine + 0.233442 L-Aspartate + 52.4155 ATP + 0.00504062 Calcium + 0.00504062 Chloride + 0.000557809 Coenzyme A + 9.68419e-05 Co2+ + 0.129292 CTP + 0.000686609 Cu2+ + 0.0886878 L-Cysteine + 0.0253397 DATP + 0.0261638 DCTP + 0.0261638 DGTP + 0.0253397 DTTP + 0.000215957 Flavin adenine dinucleotide oxidized + 0.00650293 Fe2+ + 0.00756142 Fe3+ + 0.254849 L-Glutamine + 0.254849 L-Glutamate + 0.59329 Glycine + 0.208303 GTP + 47.0666 H2O + 0.0917461 L-Histidine + 0.281354 L-Isoleucine + 0.189029 Potassium + 0.436303 L-Leucine + 0.332324 L-Lysine + 0.148832 L-Methionine + 0.00840103 Magnesium + 0.000215957 5,10-Methylenetetrahydrofolate + 0.000669178 Mn2+ + 9.68419e-05 Menaquinol 8 + 0.00177318 Nicotinamide adenine dinucleotide + 0.000432883 Nicotinamide adenine dinucleotide phosphate + 0.179414 L-Phenylalanine + 0.214074 L-Proline + 0.000215957 Pyridoxal 5'-phosphate + 0.000215957 Riboflavin + 0.208977 L-Serine + 0.004201 Sulfate + 0.000215957 5,6,7,8-Tetrahydrofolate + 0.000215957 Thiamine diphosphate + 0.245675 L-Threonine + 0.0550478 L-Tryptophan + 0.133541 L-Tyrosine + 0.0968419 Undecaprenyl-diphospho-N-acetylmuramoyl-(N-acetylglucosamine)-L-ala-D-glu-meso-2,6-diaminopimeloyl-D-ala-D-ala + 0.139553 UTP + 0.409798 L-Valine + 0.000330231 Zinc => 52.2462 ADP + 52.2462 H+ + 52.242 Phosphate + 0.749462 Diphosphate